# Peptidoglycan biosynthesis - Bacillus stercoris
KEGG pathway bstr00550
Organism: Bacillus stercoris (Prokaryotes > Bacteria > Bacilli > Bacillus)
The steps and any description are KEGG's general ones. This genome's genes are matched to them by orthology.
Class: Metabolism > Glycan biosynthesis and metabolism

[Reactions]
  UDP-N-acetyl-alpha-D-glucosamine => UDP-N-acetyl-3-(1-carboxyvinyl)-D-glucosamine. Phosphoenolpyruvate + UDP-N-acetyl-alpha-D-glucosamine <=> UDP-N-acetyl-3-(1-carboxyvinyl)-D-glucosamine + Orthophosphate (R00660, EC 2.5.1.7). Catalysed by UDP-N-acetylglucosamine 1-carboxyvinyltransferase: murA (QI003_21875), murAB (QI003_22050).
  UDP-N-acetyl-3-(1-carboxyvinyl)-D-glucosamine => UDP-N-acetylmuramate. UDP-N-acetylmuramate + NAD+ <=> UDP-N-acetyl-3-(1-carboxyvinyl)-D-glucosamine + NADH + H+ (R03191, EC 1.3.1.98). Catalysed by UDP-N-acetylmuramate dehydrogenase: murB (QI003_08215).
  UDP-N-acetylmuramate => UDP-N-acetylmuramoyl-L-alanine. ATP + UDP-N-acetylmuramate + L-Alanine <=> ADP + Orthophosphate + UDP-N-acetylmuramoyl-L-alanine (R03193, EC 6.3.2.8). Catalysed by UDP-N-acetylmuramate--alanine ligase: murC (QI003_18105).
  UDP-N-acetylmuramoyl-L-alanine => UDP-N-acetylmuramoyl-L-alanyl-D-glutamate. ATP + UDP-N-acetylmuramoyl-L-alanine + D-Glutamate <=> ADP + Orthophosphate + UDP-N-acetylmuramoyl-L-alanyl-D-glutamate (R02783, EC 6.3.2.9). Catalysed by UDP-N-acetylmuramoylalanine--D-glutamate ligase: murD (QI003_08200).
  UDP-N-acetylmuramoyl-L-alanyl-gamma-D-glutamyl-L-lysine + D-Alanyl-D-alanine => UDPMurNAc(oyl-L-Ala-D-gamma-Glu-L-Lys-D-Ala-D-Ala). ATP + UDP-N-acetylmuramoyl-L-alanyl-gamma-D-glutamyl-L-lysine + D-Alanyl-D-alanine <=> ADP + Orthophosphate + UDPMurNAc(oyl-L-Ala-D-gamma-Glu-L-Lys-D-Ala-D-Ala) (R04573, EC 6.3.2.10). Catalysed by UDP-N-acetylmuramoyl-tripeptide--D-alanyl-D-alanine ligase: murF (QI003_02565).
  UDPMurNAc(oyl-L-Ala-D-gamma-Glu-L-Lys-D-Ala-D-Ala) + di-trans,poly-cis-Undecaprenyl phosphate => MurAc(oyl-L-Ala-D-gamma-Glu-L-Lys-D-Ala-D-Ala)-diphospho-undecaprenol. UDPMurNAc(oyl-L-Ala-D-gamma-Glu-L-Lys-D-Ala-D-Ala) + di-trans,poly-cis-Undecaprenyl phosphate <=> UMP + MurAc(oyl-L-Ala-D-gamma-Glu-L-Lys-D-Ala-D-Ala)-diphospho-undecaprenol (R05629, EC 2.7.8.13). Catalysed by phospho-N-acetylmuramoyl-pentapeptide-transferase: mraY (QI003_08195).
  MurAc(oyl-L-Ala-D-gamma-Glu-L-Lys-D-Ala-D-Ala)-diphospho-undecaprenol => Undecaprenyl-diphospho-N-acetylmuramoyl-(N-acetylglucosamine)-L-alanyl-gamma-D-glutamyl-L-lysyl-D-alanyl-D-alanine. MurAc(oyl-L-Ala-D-gamma-Glu-L-Lys-D-Ala-D-Ala)-diphospho-undecaprenol + UDP-N-acetyl-alpha-D-glucosamine <=> Undecaprenyl-diphospho-N-acetylmuramoyl-(N-acetylglucosamine)-L-alanyl-gamma-D-glutamyl-L-lysyl-D-alanyl-D-alanine + UDP (R05662, EC 2.4.1.227). Catalysed by UDP-N-acetylglucosamine--N-acetylmuramyl-(pentapeptide) pyrophosphoryl-undecaprenol N-acetylglucosamine transferase: murG (QI003_08210).
  UDP-N-acetylmuramoyl-L-alanyl-D-glutamate => UDP-N-acetylmuramoyl-L-alanyl-gamma-D-glutamyl-meso-2,6-diaminopimelate. ATP + UDP-N-acetylmuramoyl-L-alanyl-D-glutamate + meso-2,6-Diaminoheptanedioate <=> ADP + Orthophosphate + UDP-N-acetylmuramoyl-L-alanyl-gamma-D-glutamyl-meso-2,6-diaminopimelate (R02788, EC 6.3.2.13). Catalysed by UDP-N-acetylmuramoyl-L-alanyl-D-glutamate--2,6-diaminopimelate ligase: murE (QI003_08190).
  UDP-N-acetylmuramoyl-L-alanyl-gamma-D-glutamyl-meso-2,6-diaminopimelate + D-Alanyl-D-alanine => UDP-N-acetylmuramoyl-L-alanyl-D-glutamyl-6-carboxy-L-lysyl-D-alanyl-D-alanine. ATP + UDP-N-acetylmuramoyl-L-alanyl-gamma-D-glutamyl-meso-2,6-diaminopimelate + D-Alanyl-D-alanine <=> ADP + Orthophosphate + UDP-N-acetylmuramoyl-L-alanyl-D-glutamyl-6-carboxy-L-lysyl-D-alanyl-D-alanine (R04617, EC 6.3.2.10). Catalysed by UDP-N-acetylmuramoyl-tripeptide--D-alanyl-D-alanine ligase: murF.
  UDP-N-acetylmuramoyl-L-alanyl-D-glutamyl-6-carboxy-L-lysyl-D-alanyl-D-alanine + di-trans,poly-cis-Undecaprenyl phosphate => Undecaprenyl-diphospho-N-acetylmuramoyl-L-alanyl-D-glutamyl-meso-2,6-diaminopimeloyl-D-alanyl-D-alanine. UDP-N-acetylmuramoyl-L-alanyl-D-glutamyl-6-carboxy-L-lysyl-D-alanyl-D-alanine + di-trans,poly-cis-Undecaprenyl phosphate <=> UMP + Undecaprenyl-diphospho-N-acetylmuramoyl-L-alanyl-D-glutamyl-meso-2,6-diaminopimeloyl-D-alanyl-D-alanine (R05630, EC 2.7.8.13). Catalysed by phospho-N-acetylmuramoyl-pentapeptide-transferase: mraY.
  Undecaprenyl-diphospho-N-acetylmuramoyl-L-alanyl-D-glutamyl-meso-2,6-diaminopimeloyl-D-alanyl-D-alanine => Undecaprenyl-diphospho-N-acetylmuramoyl-(N-acetylglucosamine)-L-alanyl-D-glutamyl-meso-2,6-diaminopimeloyl-D-alanyl-D-alanine. Undecaprenyl-diphospho-N-acetylmuramoyl-L-alanyl-D-glutamyl-meso-2,6-diaminopimeloyl-D-alanyl-D-alanine + UDP-N-acetyl-alpha-D-glucosamine <=> Undecaprenyl-diphospho-N-acetylmuramoyl-(N-acetylglucosamine)-L-alanyl-D-glutamyl-meso-2,6-diaminopimeloyl-D-alanyl-D-alanine + UDP (R05032, EC 2.4.1.227). Catalysed by UDP-N-acetylglucosamine--N-acetylmuramyl-(pentapeptide) pyrophosphoryl-undecaprenol N-acetylglucosamine transferase: murG.
  UDP-N-acetyl-3-(1-carboxyvinyl)-D-glucosamine => UDP-N-acetylmuramate. UDP-N-acetylmuramate + NADP+ <=> UDP-N-acetyl-3-(1-carboxyvinyl)-D-glucosamine + NADPH + H+ (R03192, EC 1.3.1.98). Catalysed by UDP-N-acetylmuramate dehydrogenase: murB.
  D-Alanine <=> D-Alanyl-D-alanine. ATP + 2 D-Alanine <=> ADP + Orthophosphate + D-Alanyl-D-alanine (R01150, EC 6.3.2.4). Catalysed by D-alanine-D-alanine ligase: ddlA (QI003_02560).
  di-trans,poly-cis-Undecaprenol => di-trans,poly-cis-Undecaprenyl phosphate. ATP + di-trans,poly-cis-Undecaprenol <=> ADP + di-trans,poly-cis-Undecaprenyl phosphate (R05626, EC 2.7.1.66). Catalysed by undecaprenol kinase: unpK (QI003_16045).
  trans,trans-Farnesyl diphosphate => di-trans,poly-cis-Undecaprenyl diphosphate. trans,trans-Farnesyl diphosphate + 8 Isopentenyl diphosphate <=> di-trans,poly-cis-Undecaprenyl diphosphate + 8 Diphosphate (R06447, EC 2.5.1.31). Catalysed by undecaprenyl diphosphate synthase: QI003_08870, QI003_12295.
  di-trans,poly-cis-Undecaprenyl diphosphate => di-trans,poly-cis-Undecaprenyl phosphate. di-trans,poly-cis-Undecaprenyl diphosphate + H2O <=> di-trans,poly-cis-Undecaprenyl phosphate + Orthophosphate (R05627, EC 3.6.1.27). Catalysed by undecaprenyl-diphosphatase: uppP (QI003_18915); undecaprenyl-diphosphatase: bcrC (QI003_21750).

[Other genes on the map]
  QI003_11080: PBP1A family penicillin-binding protein [K05366; EC 2.4.99.28, 3.4.16.4]
  QI003_14510: PBP1A family penicillin-binding protein [K05366; EC 2.4.99.28, 3.4.16.4]
  pbpF (QI003_05510): transglycosylase domain-containing protein [K12555; EC 2.4.99.28, 3.4.16.4]
  pbpD (QI003_19110): transglycosylase domain-containing protein [K18770; EC 2.4.99.28, 3.4.16.4]
  pbpG (QI003_22260): transglycosylase domain-containing protein [K21464; EC 2.4.99.28, 3.4.16.4]
  pbpB (QI003_08180): penicillin-binding protein 2B [K08724]
  spoVD (QI003_08185): stage V sporulation protein D [K08384]
  pbpA (QI003_15895): penicillin-binding protein 2A [K21465]
  pbpH (QI003_07580): penicillin-binding protein 2 [K21466]
  dacA (QI003_00075): D-alanyl-D-alanine carboxypeptidase [K07258; EC 3.4.16.4]
  dacB (QI003_11520): D-alanyl-D-alanine carboxypeptidase DacB [K07258; EC 3.4.16.4]
  dacF (QI003_11660): D-alanyl-D-alanine carboxypeptidase DacF [K07258; EC 3.4.16.4]
  dacB (QI003_14950): D-alanyl-D-alanine carboxypeptidase DacB [K07258; EC 3.4.16.4]
  dacF (QI003_15090): D-alanyl-D-alanine carboxypeptidase DacF [K07258; EC 3.4.16.4]
  dacB (QI003_09930): D-alanyl-D-alanine carboxypeptidase/D-alanyl-D-alanine-endopeptidase [K07259; EC 3.4.16.4, 3.4.21.-]
  dacB (QI003_13355): D-alanyl-D-alanine carboxypeptidase/D-alanyl-D-alanine-endopeptidase [K07259; EC 3.4.16.4, 3.4.21.-]
  amiE (QI003_01080): N-acetylmuramoyl-L-alanine amidase [K21469; EC 3.4.16.4]
  ldcB (QI003_10610): LD-carboxypeptidase LdcB [K07260; EC 3.4.17.14]
  ldcB (QI003_14040): LD-carboxypeptidase LdcB [K07260; EC 3.4.17.14]
